A KEGG organism pathway
Organism: Histoplasma mississippiense (Eukaryotes > Fungi > Ascomycetes > Eurotiomycetes)
Genes are placed on KEGG's reference pathway by orthology. The organism may not use every step.

Genes
* HCAG_00673: similar to triglyceride lipase-cholesterol esterase [K01052; EC 3.1.1.13]
* HCAG_06071: hypothetical protein [K01054; EC 3.1.1.23]
* HCAG_00487: GTP cyclohydrolase I [K01495; EC 3.5.4.16]
* HCAG_07576: hypothetical protein [K01593; EC 4.1.1.28, 4.1.1.105]
* HCAG_00806: heat shock 70 kDa protein [K03283]
* HCAG_04686: ATP-dependent molecular chaperone HSC82 [K04079]
* HCAG_05250: mitogen-activated protein kinase [K04371; EC 2.7.11.24]
* HCAG_02608: guanine nucleotide-binding protein beta subunit [K04536]
* HCAG_00742: guanine nucleotide-binding protein alpha subunit [K04630]
* HCAG_08094: hypothetical protein [K07203; EC 2.7.11.1]
* HCAG_01781: tubulin beta chain [K07375]
* HCAG_03627: hypothetical protein [K15156]

The pathway described above: map04900 - Histoplasma mississippiense
KEGG pathway aje04900
